41447 (GEMsforTrophicLevels): Purine metabolism
Organism: Seriola dumerili
109 reactions and 163 genes.

1. HMR_3998, EC 3.6.1.5, 3.6.1.6
   ADP + H2O → AMP + H+ + Pi  (cytosol)
   Genes: cant1b or entpd5a or entpd6 or LOC111238571 or LOC111229540 or LOC111238470 or cant1a or entpd3 or entpd1 or entpd4
   Evidence: PMID 11278936

2. HMR_4000, EC 4.6.1.1, 4.6.1.2
   ATP → cAMP + PPi  (cytosol)
   Genes: (gucy1b1 and gucy1a1) or LOC111227562 or npr1a or gucy1a2 or adcy2b or npr2 or adcy3a or adcy8 or adcy7 or gucy2cb or adcy9a or LOC111227004 or LOC111219014 or LOC111236629 or adcy5 or LOC111234078 or LOC111238586 or adcy2a or gucy2ca or LOC111231027 or LOC111217291
   Evidence: PMID 10966920, 15659711

3. HMR_4014, EC 3.1.4.17
   cAMP + H2O → AMP + H+  (cytosol)
   Genes: pde4d or pde2a or pde9aa or LOC111224062 or pde8a or pde5ab or LOC111231536 or LOC111231541 or pde6gb or pde10a or pde6hb or pde6d or LOC111235244 or pde4ba or pde6ga or pde7b or pde1a or ENSSDUG00000014197 or pde7a or LOC111224497 or LOC111224752 or ENSSDUG00000014624 or pde6b or LOC111239302 or pde4a or pde6c or LOC111231388 or pde3b or pde8b
   Evidence: PMID 10441464, 11368177, 14604994, 17324123, 3007144

4. HMR_4002, EC 2.7.4.3
   2 ADP ⇌ AMP + ATP  (cytosol)
   Genes: taf9 or ak3 or LOC111240334 or ak5 or ak2 or ak6 or ak1 or ak4 or ENSSDUG00000017155 or ak7b
   Evidence: PMID 16798851, 1969292, 211388, 6182143, 6244157

5. HMR_4004, EC 2.7.4.3
   2 ADP ⇌ AMP + ATP  (mitochondria)
   Genes: taf9 or ak3 or LOC111240334 or ak5 or ak2 or ak6 or ak1 or ak4 or ENSSDUG00000017155 or ak7b
   Evidence: PMID 16798851, 1969292, 211388, 6182143, 6244157

6. HMR_4010, EC 3.1.3.5
   AMP + H2O → adenosine + Pi  (cytosol)
   Genes: nt5c1aa or nt5c3a or LOC111216476 or nt5m or LOC111225572 or nt5e or LOC111225877 or LOC111219610 or nt5c3b
   Evidence: PMID 1550832

7. HMR_4012, EC 2.7.1.20, 2.7.1.74
   adenosine + ATP → ADP + AMP + H+  (cytosol)
   Genes: dck or LOC111220207 or adka
   Evidence: PMID 132087, 3030413, 6315069

8. HMR_4481, EC 3.5.4.4
   adenosine + H2O → inosine + NH3  (cytosol)
   Genes: ada2b or ada or ada2a
   Evidence: PMID 15016824

9. HMR_4574, EC 2.4.2.1
   inosine + Pi ⇌ hypoxanthine + ribose-1-phosphate  (cytosol)
   Genes: pnp5b or pnp5a or pnp4b or pnp4a
   Evidence: PMID 2301, 37803

10. HMR_4418, EC 2.4.2.8
   IMP + PPi ⇌ hypoxanthine + PRPP  (cytosol)
   Genes: hprt1
   Evidence: PMID 16861950

11. HMR_4519, EC 1.17.1.4
   H2O + hypoxanthine + NAD+ → H+ + NADH + xanthine  (cytosol)
   Genes: xdh
   Evidence: PMID 2713424, 8248161

12. HMR_4646, EC 1.17.1.4
   H2O + NAD+ + xanthine → H+ + NADH + urate  (cytosol)
   Genes: xdh
   Evidence: PMID 11246119, 12632927

13. HMR_6602, EC 1.11.1.7
   H2O2 + urate ⇌ alloxan + 2 H+ + urea  (cytosol)
   Genes: mpx or ENSSDUG00000017578 or epx or ENSSDUG00000019782 or LOC111230776 or pxdn
   Evidence: PMID 10600166

14. HMR_6605
   H2O + urate radical ⇌ hydroxide + urate  (cytosol)
   Evidence: PMID 8325534

15. HMR_6606
   ascorbate + urate radical ⇌ monodehydroascorbate + urate  (cytosol)
   Evidence: PMID 8325534

16. HMR 6607
   H2O + urate radical ⇌ hydroxyl radical + urate  (cytosol)

17. Urate:Oxygen Oxidoreductase, EC 1.7.3.3
   H2O + O2 + urate ⇌ 5-hydroxyisourate + H2O2  (cytosol)

18. HMR_6610
   5-hydroxyisourate + H2O → allantoin + CO2  (cytosol)
   Evidence: PMID 8248161, 11342423

19. HMR_6609, EC 3.5.2.5
   allantoin + H2O ⇌ allantoate + H+  (cytosol)
   Evidence: PMID 11342423, 8248161

20. HMR_6601, EC 3.5.3.4
   allantoate + H2O → urea + ureidoglycolate  (cytosol)
   Genes: allc

21. 5-hydroxyisourate amidohydrolase, EC 3.5.2.17
   5-hydroxyisourate + H2O ⇌ 5-Hydroxy-2-oxo-4-ureido-2,5-dihydro-1H-imidazole-5-carboxylate  (cytosol)

22. RE2591C, EC 2.5.1.18
   urate → H+ + urate radical  (cytosol)
   Evidence: PMID 8325534

23. HMR_4649, EC 1.17.3.2
   H2O + O2 + xanthine → H2O2 + urate  (cytosol)
   Genes: xdh
   Evidence: PMID 16087479, 1643670, 16756494, 18600557, 8343533

24. HMR_4663, EC 2.4.2.1
   Pi + xanthosine ⇌ ribose-1-phosphate + xanthine  (cytosol)
   Genes: pnp5b or pnp5a or pnp4b or pnp4a
   Evidence: PMID 2301, 37803

25. HMR_4651, EC 2.4.2.15, 2.4.2.1
   guanosine + Pi ⇌ guanine + ribose-1-phosphate  (cytosol)
   Genes: pnp5b or pnp5a or pnp4b or pnp4a
   Evidence: PMID 2301, 37803

26. HMR_4452, EC 2.4.2.8
   GMP + PPi ⇌ guanine + PRPP  (cytosol)
   Genes: hprt1
   Evidence: PMID 15178494, 17081813, 7402756

27. HMR_4518, EC 3.5.4.3
   guanine + H2O → NH3 + xanthine  (cytosol)
   Genes: gda
   Evidence: PMID 10348987, 14342518, 16742482, 4821397, 4822729, 950009

28. HMR_4664, EC 2.4.2.22
   PRPP + xanthine → PPi + xanthosine-5-phosphate  (cytosol)
   Genes: hprt1

29. HMR_4046, EC 6.3.5.2
   ATP + glutamine + H2O + xanthosine-5-phosphate → AMP + glutamate + GMP + 2 H+ + PPi  (cytosol)
   Genes: gmps
   Evidence: PMID 3436958, 6260205, 8089153

30. HMR_4020, EC 2.7.4.8
   ADP + GDP ⇌ ATP + GMP  (cytosol)
   Genes: guk1b or guk1a
   Evidence: PMID 8663313

31. HMR_4419, EC 1.7.1.7
   GMP + H+ + NADPH → IMP + NADP+ + NH3  (cytosol)
   Genes: gmpr2 or gmpr
   Evidence: PMID 12009299, 12669231

32. HMR_4038, EC 3.5.4.10
   FAICAR ⇌ H2O + IMP  (cytosol)
   Genes: atic
   Evidence: PMID 8567683, 9332377

33. HMR_4040, EC 1.1.1.205
   H2O + IMP + NAD+ → H+ + NADH + xanthosine-5-phosphate  (cytosol)
   Genes: impdh1b or impdh1a or impdh2
   Evidence: PMID 4371273

34. HMR_4453, EC 6.3.4.1
   ATP + NH3 + xanthosine-5-phosphate → AMP + GMP + H+ + PPi  (cytosol)
   Genes: gmps
   Evidence: PMID 6260205, 6698284, 7559506, 7706277, 8089153

35. HMR_4449, EC 3.1.3.5
   GMP + H2O → guanosine + Pi  (cytosol)
   Genes: nt5c1aa or nt5c3a or LOC111216476 or nt5m or LOC111225572 or nt5e or LOC111225877 or LOC111219610 or nt5c3b
   Evidence: PMID 10899995

36. HMR_4705, EC 3.1.3.5
   H2O + xanthosine-5-phosphate → Pi + xanthosine  (cytosol)
   Genes: nt5c1aa or nt5c3a or LOC111216476 or nt5m or LOC111225572 or nt5e or LOC111225877 or LOC111219610 or nt5c3b
   Evidence: PMID 11690631, 17405878, 6284244, 7999131

37. HMR_4042, EC 6.3.4.4
   aspartate + GTP + IMP → adenylosuccinate + GDP + 2 H+ + Pi  (cytosol)
   Genes: adss1 or adss2
   Evidence: PMID 1592113

38. HMR_4412, EC 4.3.2.2
   AMP + fumarate ⇌ adenylosuccinate  (cytosol)
   Genes: tnrc6ba or LOC111238050 or adsl
   Evidence: PMID 1872474

39. HMR_4417, EC 3.1.3.5
   H2O + IMP → inosine + Pi  (cytosol)
   Genes: nt5c1aa or nt5c3a or LOC111216476 or nt5m or LOC111225572 or nt5e or LOC111225877 or LOC111219610 or nt5c3b
   Evidence: PMID 11690631, 7999131

40. Insosine Kinase, EC 2.7.1.73
   ATP + inosine → ADP + H+ + IMP  (cytosol)

41. HMR_4603, EC 2.4.2.1, 2.4.2.4
   2-deoxy-D-ribose-1-phosphate + guanine ⇌ deoxyguanosine + Pi  (cytosol)
   Genes: pnp5b or pnp5a or pnp4b or tymp or pnp4a
   Evidence: PMID 2301, 37803

42. HMR_4600, EC 2.7.1.113
   ATP + deoxyguanosine → ADP + dGMP + H+  (cytosol)
   Genes: LOC111228216
   Evidence: PMID 15748706

43. HMR_4602, EC 3.1.3.5
   dGMP + H2O → deoxyguanosine + Pi  (cytosol)
   Genes: nt5c1aa or nt5c3a or LOC111216476 or nt5m or LOC111225572 or nt5e or LOC111225877 or LOC111219610 or nt5c3b
   Evidence: PMID 11690631, 17405878, 6284244, 7999131

44. HMR_5353, EC 2.7.4.8
   ADP + dGDP ⇌ ATP + dGMP  (cytosol)
   Genes: guk1b or guk1a
   Evidence: PMID 164875, 211390, 3024975, 4307347, 5552394

45. HMR_4085, EC 2.4.2.7
   AMP + PPi ⇌ adenine + PRPP  (cytosol)
   Genes: aprt
   Evidence: PMID 6778226, 692402

46. HMR_4695, EC 2.4.2.1, 2.4.2.4
   2-deoxy-D-ribose-1-phosphate + adenine ⇌ deoxyadenosine + Pi  (cytosol)
   Genes: pnp5b or pnp5a or pnp4b or tymp or pnp4a
   Evidence: PMID 2301, 37803

47. HMR_4694, EC 3.5.4.4
   deoxyadenosine + H2O → deoxyinosine + NH3  (cytosol)
   Genes: ada2b or ada or ada2a
   Evidence: PMID 12381379, 4625871, 9388

48. HMR_4709, EC 2.4.2.1, 2.4.2.4
   2-deoxy-D-ribose-1-phosphate + hypoxanthine ⇌ deoxyinosine + Pi  (cytosol)
   Genes: pnp5b or pnp5a or pnp4b or tymp or pnp4a
   Evidence: PMID 2301, 37803

49. HMR_9797
   adenine + H2O → hypoxanthine + NH3  (cytosol)

50. HMR_4520, EC 1.17.3.2
   H2O + hypoxanthine + O2 → H2O2 + xanthine  (cytosol)
   Genes: xdh
   Evidence: PMID 11993848, 1643670, 3010873, 8343533

51. HMR_4406, EC 2.4.2.14
   glutamine + H2O + PRPP → 5-phosphoribosylamine + glutamate + PPi  (cytosol)
   Genes: ppat
   Evidence: PMID 447621, 8380692

52. HMR_4799, EC 6.3.4.13
   5-phosphoribosylamine + ATP + glycine → ADP + GAR + H+ + Pi  (cytosol)
   Genes: gart
   Evidence: PMID 8299947

53. Adenosine Kinase
   adenosine + GTP → AMP + GDP + H+  (cytosol)
   Evidence: PMID 16816105, 17403938

54. Adenosine Kinase
   adenosine + dGTP → AMP + dGDP + H+  (cytosol)
   Evidence: PMID 16816105, 17403938

55. HMR_4573, EC 2.7.1.40
   dGDP + H+ + PEP → dGTP + pyruvate  (cytosol)
   Genes: pkma or pklr or LOC111229769
   Evidence: PMID 1009117, 7154942

56. HMR_4570, EC 2.7.4.6
   ADP + dGTP ⇌ ATP + dGDP  (cytosol)
   Genes: nme5 or nme7 or LOC111219713 or nme6 or nme3 or LOC111226863 or nme4
   Evidence: PMID 11768308, 2546816, 2832402

57. HMR_4081, EC 3.1.3.5
   AMP + H2O → adenosine + Pi  (extracellular)
   Genes: nt5c1aa or nt5c3a or LOC111216476 or nt5m or LOC111225572 or nt5e or LOC111225877 or LOC111219610 or nt5c3b
   Evidence: PMID 1550832

58. HMR_4482, EC 3.5.4.4
   adenosine + H2O → inosine + NH3  (extracellular)
   Genes: ada2b or ada or ada2a
   Evidence: PMID 15016824

59. HMR_4082, EC 3.1.3.5
   AMP + H2O → adenosine + Pi  (mitochondria)
   Genes: nt5c1aa or nt5c3a or LOC111216476 or nt5m or LOC111225572 or nt5e or LOC111225877 or LOC111219610 or nt5c3b
   Evidence: PMID 1550832

60. HMR_4022, EC 4.6.1.1, 4.6.1.2
   GTP → cGMP + PPi  (cytosol)
   Genes: (gucy1b1 and gucy1a1) or LOC111227562 or npr1a or gucy1a2 or adcy2b or npr2 or adcy3a or adcy8 or adcy7 or gucy2cb or adcy9a or LOC111227004 or LOC111219014 or LOC111236629 or adcy5 or LOC111234078 or LOC111238586 or adcy2a or gucy2ca or LOC111231027 or LOC111217291
   Evidence: PMID 11952099

61. HMR_4048, EC 3.1.4.17, 3.1.4.35
   cGMP + H2O → GMP + H+  (cytosol)
   Genes: pde4d or pde2a or pde9aa or LOC111224062 or pde8a or pde5ab or LOC111231536 or LOC111231541 or pde6gb or pde10a or pde6hb or pde6d or LOC111235244 or pde4ba or pde6ga or pde7b or pde1a or ENSSDUG00000014197 or pde7a or LOC111224497 or LOC111224752 or ENSSDUG00000014624 or pde6b or LOC111239302 or pde4a or pde6c or LOC111231388 or pde3b or pde8b
   Evidence: PMID 14604994

62. HMR_4080, EC 3.5.4.17, 3.5.4.6
   AMP + H2O → IMP + NH3  (cytosol)
   Genes: ampd3a or ampd3b or ampd2b or LOC111222066 or ampd1
   Evidence: PMID 12482028, 7034783

63. HMR_4086, EC 2.4.2.7
   AMP + PPi ⇌ adenine + PRPP  (extracellular)
   Genes: aprt
   Evidence: PMID 6778226, 692402

64. HMR_4134, EC 3.6.1.5, 3.6.1.6, 3.6.1.42
   GDP + H2O → GMP + H+ + Pi  (extracellular)
   Genes: cant1b or entpd5a or entpd6 or LOC111238571 or LOC111229540 or LOC111238470 or cant1a or entpd3 or entpd1 or entpd4
   Evidence: PMID 8529670

65. HMR_4450, EC 3.1.3.5
   GMP + H2O → guanosine + Pi  (extracellular)
   Genes: nt5c1aa or nt5c3a or LOC111216476 or nt5m or LOC111225572 or nt5e or LOC111225877 or LOC111219610 or nt5c3b
   Evidence: PMID 10899995

66. HMR_4135, EC 2.7.4.8
   ADP + GDP ⇌ ATP + GMP  (mitochondria)
   Genes: guk1b or guk1a
   Evidence: PMID 8663313

67. HMR_4451, EC 2.7.1.73
   ADP + GMP + H+ → ATP + guanosine  (mitochondria)

68. HMR_4168, EC 3.6.1.19, 3.6.1.8
   GTP + H2O → GMP + H+ + PPi  (cytosol)
   Genes: itpa
   Evidence: PMID 11278832, 4310599

69. HMR_4171, EC 2.7.1.40
   GDP + H+ + PEP → GTP + pyruvate  (cytosol)
   Genes: pkma or pklr or LOC111229769
   Evidence: PMID 1009117, 7154942

70. HMR_4290, EC 3.6.1.5
   H2O + ITP → H+ + IDP + Pi  (extracellular)
   Genes: entpd3 or entpd1
   Evidence: PMID 15652174, 16752921, 17095758

71. HMR_4486, EC 2.7.1.1
   glucose + ITP → glucose-6-phosphate + H+ + IDP  (cytosol)
   Genes: hk2 or LOC111235835 or LOC111217720 or hk1
   Evidence: PMID 16906315, 7061426, 7150652, 8717435

72. HMR_4291, EC 2.7.4.6
   ADP + ITP ⇌ ATP + IDP  (cytosol)
   Genes: nme5 or nme7 or LOC111219713 or nme6 or nme3 or LOC111226863 or nme4
   Evidence: PMID 11768308

73. HMR_4488, EC 2.7.1.1
   fructose + ITP → fructose-6-phosphate + H+ + IDP  (cytosol)
   Genes: hk2 or LOC111235835 or LOC111217720 or hk1
   Evidence: PMID 16906315, 7061426, 7150652, 8717435

74. HMR_4492, EC 2.7.1.1
   ITP + mannose → H+ + IDP + mannose-6-phosphate  (cytosol)
   Genes: hk2 or LOC111235835 or LOC111217720 or hk1
   Evidence: PMID 16906315, 7061426, 7150652, 8717435

75. HMR_4495, EC 2.7.1.1
   glucosamine + ITP → glucosamine-6-phosphate + H+ + IDP  (cytosol)
   Genes: hk2 or LOC111235835 or LOC111217720 or hk1
   Evidence: PMID 16906315, 7061426, 7150652, 8717435

76. HMR_4611, EC 1.17.4.1
   ATP + thioredoxin → dATP + H2O + oxidized thioredoxin  (cytosol)
   Genes: ((LOC111234317 or LOC111238155) and txn2 and rrm2b) or ((LOC111234317 or LOC111238155) and rrm2b)
   Evidence: PMID 6121703, 8074691

77. HMR_4487, EC 2.7.1.1
   dATP + glucose → dADP + glucose-6-phosphate + H+  (cytosol)
   Genes: hk2 or LOC111235835 or LOC111217720 or hk1
   Evidence: PMID 16906315, 7061426, 7150652, 8717435

78. HMR_4421, EC 2.7.1.40
   dADP + H+ + PEP → dATP + pyruvate  (cytosol)
   Genes: pkma or pklr or LOC111229769
   Evidence: PMID 1009117, 7154942

79. HMR_4489, EC 2.7.1.1
   dATP + fructose → dADP + fructose-6-phosphate + H+  (cytosol)
   Genes: hk2 or LOC111235835 or LOC111217720 or hk1
   Evidence: PMID 16906315, 7061426, 7150652, 8717435

80. HMR_4480, EC 2.7.4.11, 2.7.4.3
   ADP + dADP ⇌ ATP + dAMP  (cytosol)
   Genes: acad8 or acox3 or ak3 or LOC111240334 or acadm or ak5 or ak2 or ak6 or acad9 or ak1 or ak4 or ENSSDUG00000017155 or acadvl or ak7b
   Evidence: PMID 11768308

81. HMR_4632, EC 3.1.3.5
   dAMP + H2O → deoxyadenosine + Pi  (cytosol)
   Genes: nt5c1aa or nt5c3a or LOC111216476 or nt5m or LOC111225572 or nt5e or LOC111225877 or LOC111219610 or nt5c3b
   Evidence: PMID 11690631, 17405878, 6284244, 7999131

82. HMR_4044, EC 2.7.4.6
   ADP + dATP ⇌ ATP + dADP  (cytosol)
   Genes: nme5 or nme7 or LOC111219713 or nme6 or nme3 or LOC111226863 or nme4
   Evidence: PMID 11768308

83. HMR_4493, EC 2.7.1.1
   dATP + mannose → dADP + H+ + mannose-6-phosphate  (cytosol)
   Genes: hk2 or LOC111235835 or LOC111217720 or hk1
   Evidence: PMID 16906315, 7061426, 7150652, 8717435

84. HMR_4496, EC 2.7.1.1
   dATP + glucosamine → dADP + glucosamine-6-phosphate + H+  (cytosol)
   Genes: hk2 or LOC111235835 or LOC111217720 or hk1
   Evidence: PMID 16906315, 7061426, 7150652, 8717435

85. HMR_4612, EC 1.17.4.1
   ADP + thioredoxin → dADP + H2O + oxidized thioredoxin  (cytosol)
   Genes: ((LOC111234317 or LOC111238155) and txn2 and rrm2b) or ((LOC111234317 or LOC111238155) and rrm2b)
   Evidence: PMID 6121703, 8074691

86. HMR_4614, EC 1.17.4.1
   GTP + thioredoxin → dGTP + H2O + oxidized thioredoxin  (cytosol)
   Genes: ((LOC111234317 or LOC111238155) and txn2 and rrm2b) or ((LOC111234317 or LOC111238155) and rrm2b)
   Evidence: PMID 6121703, 8074691

87. HMR_4615, EC 1.17.4.1
   GDP + thioredoxin → dGDP + H2O + oxidized thioredoxin  (cytosol)
   Genes: ((LOC111234317 or LOC111238155) and txn2 and rrm2b) or ((LOC111234317 or LOC111238155) and rrm2b)
   Evidence: PMID 6121703, 8074691

88. HMR_4617, EC 1.17.4.1
   CTP + thioredoxin → dCTP + H2O + oxidized thioredoxin  (cytosol)
   Genes: ((LOC111234317 or LOC111238155) and txn2 and rrm2b) or ((LOC111234317 or LOC111238155) and rrm2b)
   Evidence: PMID 6121703, 8074691

89. HMR_4618, EC 1.17.4.1
   thioredoxin + UTP → dUTP + H2O + oxidized thioredoxin  (cytosol)
   Genes: ((LOC111234317 or LOC111238155) and txn2 and rrm2b) or ((LOC111234317 or LOC111238155) and rrm2b)
   Evidence: PMID 6121703, 8074691

90. HMR_4619, EC 1.17.4.1
   CDP + thioredoxin → dCDP + H2O + oxidized thioredoxin  (cytosol)
   Genes: ((LOC111234317 or LOC111238155) and txn2 and rrm2b) or ((LOC111234317 or LOC111238155) and rrm2b)
   Evidence: PMID 6121703, 8074691

91. HMR_4621, EC 1.17.4.1
   thioredoxin + UDP → dUDP + H2O + oxidized thioredoxin  (cytosol)
   Genes: ((LOC111234317 or LOC111238155) and txn2 and rrm2b) or ((LOC111234317 or LOC111238155) and rrm2b)
   Evidence: PMID 6121703, 8074691

92. HMR_4804, EC 4.1.1.21
   5-phosphoribosyl-4-carboxy-5-aminoimidazole + H+ ⇌ AIR + CO2  (cytosol)
   Genes: paics
   Evidence: PMID 4772278

93. HMR_4808, EC 6.3.5.3
   ATP + glutamine + H2O + N-formyl-GAR → 5-phosphoribosylformylglycinamidine + ADP + glutamate + H+ + Pi  (cytosol)
   Genes: pfas
   Evidence: PMID 6722784

94. HMR_4802, EC 6.3.3.1
   5-phosphoribosylformylglycinamidine + ATP → ADP + AIR + 2 H+ + Pi  (cytosol)
   Genes: gart
   Evidence: PMID 4084560

95. HMR_4810, EC 6.3.2.6
   5-phosphoribosyl-4-carboxy-5-aminoimidazole + aspartate + ATP → ADP + H+ + Pi + SAICAR  (cytosol)
   Genes: paics
   Evidence: PMID 17224163

96. HMR_4812, EC 4.3.2.2
   AICAR + fumarate ⇌ SAICAR  (cytosol)
   Genes: tnrc6ba or LOC111238050 or adsl
   Evidence: PMID 1872474

97. HMR_4814, EC 2.1.2.3
   10-formyl-THF + AICAR ⇌ FAICAR + THF  (cytosol)
   Genes: atic
   Evidence: PMID 11381136

98. HMR_5301, EC 2.7.1.48
   GTP + uridine → GDP + H+ + UMP  (cytosol)
   Genes: uckl1a or uck2a or ENSSDUG00000007516 or uck1 or uck2b or uckl1b

99. HMR_6603, EC 1.11.1.7
   H2O2 + urate ⇌ alloxan + 2 H+ + urea  (extracellular)
   Genes: mpx or ENSSDUG00000017578 or epx or ENSSDUG00000019782 or LOC111230776 or pxdn
   Evidence: PMID 10600166

100. HMR_7144, EC 3.6.1.13, 3.6.1.53
   ADP-ribose + H2O → AMP + 2 H+ + ribose-5-phosphate  (cytosol)
   Genes: adprm or nudt5 or nudt9 or trpm2

101. HMR_8755, EC 1.17.3.2
   H2O + hypoxanthine + O2 → H2O2 + xanthine  (peroxisome)
   Genes: xdh

102. HMR_4648, EC 1.17.1.4
   H2O + NAD+ + xanthine → H+ + NADH + urate  (peroxisome)
   Genes: xdh
   Evidence: PMID 11246119, 12632927

103. HMR_4650, EC 1.17.3.2
   H2O + O2 + xanthine → H2O2 + urate  (peroxisome)
   Genes: xdh
   Evidence: PMID 16087479, 1643670, 16756494, 18600557, 8343533

104. HMR_4016, EC 2.7.4.6
   ADP + GTP ⇌ ATP + GDP  (cytosol)
   Genes: nme5 or nme7 or LOC111219713 or nme6 or nme3 or LOC111226863 or nme4
   Evidence: PMID 11768308

105. HMR_4018, EC 2.7.4.6
   ADP + GTP ⇌ ATP + GDP  (mitochondria)
   Genes: nme5 or nme7 or LOC111219713 or nme6 or nme3 or LOC111226863 or nme4
   Evidence: PMID 11768308

106. HMR_4420, EC 2.7.4.6
   ADP + dATP → ATP + dADP  (mitochondria)
   Genes: nme5 or nme7 or LOC111219713 or nme6 or nme3 or LOC111226863 or nme4
   Evidence: PMID 11768308

107. HMR_4572, EC 2.7.4.6
   ADP + dGTP → ATP + dGDP  (mitochondria)
   Genes: nme5 or nme7 or LOC111219713 or nme6 or nme3 or LOC111226863 or nme4
   Evidence: PMID 11768308, 2546816, 2832402

108. 3'-Nucleotidase (AMP), Lysosomal, EC 3.1.3.2
   H2O + 3-Adenosine Monophosphate → adenosine + Pi  (lysosome)
   Genes: acp6 or acp2 or acp5a

109. Peroxidase, EC 1.11.1.7
   H2O2 + urate ⇌ 2 H+ + urea + alloxan  (nucleus)
   Genes: epx
   Evidence: PMID 10600166

Genes: cant1b, entpd5a, entpd6, LOC111238571, LOC111229540, LOC111238470, cant1a, entpd3, entpd1, entpd4, gucy1b1, gucy1a1, LOC111227562, npr1a, gucy1a2, adcy2b, npr2, adcy3a, adcy8, adcy7, gucy2cb, adcy9a, LOC111227004, LOC111219014, LOC111236629, adcy5, LOC111234078, LOC111238586, adcy2a, gucy2ca, LOC111231027, LOC111217291, taf9, ak3, LOC111240334, ak5, ak2, ak6, ak1, ak4, ENSSDUG00000017155, ak7b, nt5c1aa, nt5c3a, LOC111216476, nt5m, LOC111225572, nt5e, LOC111225877, LOC111219610, nt5c3b, dck, LOC111220207, adka, pde4d, pde2a, pde9aa, LOC111224062, pde8a, pde5ab, LOC111231536, LOC111231541, pde6gb, pde10a, pde6hb, pde6d, LOC111235244, pde4ba, pde6ga, pde7b, pde1a, ENSSDUG00000014197, pde7a, LOC111224497, LOC111224752, ENSSDUG00000014624, pde6b, LOC111239302, pde4a, pde6c, LOC111231388, pde3b, pde8b, guk1b, guk1a, atic, impdh1b, impdh1a, impdh2, adss1, adss2, gmps, ampd3a, ampd3b, ampd2b, LOC111222066, ampd1, aprt, itpa, pkma, pklr, LOC111229769, ppat, tnrc6ba, LOC111238050, adsl, hprt1, gmpr2, gmpr, acad8, acox3, acadm, acad9, acadvl, ada2b, ada, ada2a, hk2, LOC111235835, LOC111217720, hk1, gda, xdh, pnp5b, pnp5a, pnp4b, pnp4a, LOC111228216, tymp, LOC111234317, LOC111238155, txn2, rrm2b, gart, paics, pfas, uckl1a, uck2a, ENSSDUG00000007516, uck1, uck2b, uckl1b, allc, mpx, ENSSDUG00000017578, epx, ENSSDUG00000019782, LOC111230776, pxdn, adprm, nudt5, nudt9, trpm2, nme5, nme7, LOC111219713, nme6, nme3, LOC111226863, nme4, acp6, acp2, acp5a